Organism: Asanoa ferruginea. Proteins placed by automatic annotation (unreviewed entries).

Sub-pathway: (R)-pantoate from 3-methyl-2-oxobutanoate
Step 1 of 2: 3-methyl-2-oxobutanoate hydroxymethyltransferase (EC 2.1.2.11). Genes: panB (DFJ67_8377, A0A3E0A028)
  (6R)-5,10-methylene-5,6,7,8-tetrahydrofolate + 3-methyl-2-oxobutanoate + H2O = 2-dehydropantoate + (6S)-5,6,7,8-tetrahydrofolate [RHEA:11824]
Step 2 of 2: 2-dehydropantoate 2-reductase (EC 1.1.1.169). Genes: DFJ67_4412 (A0A3D9ZP47), DFJ67_5706 (A0A3D9ZQN0)
  (R)-pantoate + NADP(+) = 2-dehydropantoate + NADPH + H(+) [RHEA:16233]

Sub-pathway: beta-alanine from L-aspartate
Step 1 of 1: aspartate 1-decarboxylase (EC 4.1.1.11). Genes: panD (DFJ67_5131, A0A3D9ZPC0)
  L-aspartate + H(+) = beta-alanine + CO2 [RHEA:19497]

Sub-pathway: (R)-pantothenate from (R)-pantoate and beta-alanine
Step 1 of 1: pantoate--beta-alanine ligase (AMP-forming) (EC 6.3.2.1). Genes: panC (DFJ67_2607, A0A3D9ZGT9)
  (R)-pantoate + beta-alanine + ATP = (R)-pantothenate + AMP + diphosphate + H(+) [RHEA:10912]

Pathway: (R)-pantothenate biosynthesis (cofactor biosynthesis) in Asanoa ferruginea.
